L-lysine degradation via saccharopine pathway in Zymobacter palmae

Class: Amino-acid degradation. Proteins placed by automatic annotation (unreviewed entries).

Sub-pathway: glutaryl-CoA from L-lysine
Step 6 of 6: dihydrolipoyllysine-residue succinyltransferase (EC 2.3.1.61). Genes: ZBT109_1176 (A0A348HE84)
  N(6)-[(R)-dihydrolipoyl]-L-lysyl-[protein] + succinyl-CoA = N(6)-[(R)-S(8)-succinyldihydrolipoyl]-L-lysyl-[protein] + CoA [RHEA:15213]
